Organism: Zoysia pacifica
Source: PlantRegMap (part 6 of 13)

Genes with the motif in their promoter, continued:
Zpz_sc01811.1.g00120.1.am.mk, Zpz_sc01722.1.g00050.1.am.mkhc, Zpz_sc03449.1.g00050.1.sm.mkhc, Zpz_sc00062.1.g00580.1.sm.mkhc, Zpz_sc05214.1.g00050.1.am.mk, Zpz_sc00124.1.g00600.1.sm.mk, Zpz_sc02856.1.g00050.1.am.mk, Zpz_sc00843.1.g00230.1.sm.mk, Zpz_sc00015.1.g00760.1.am.mk, Zpz_sc02393.1.g00050.1.sm.mkhc, Zpz_sc00300.1.g00090.1.am.mk, Zpz_sc01965.1.g00020.1.am.mk, Zpz_sc02011.1.g00060.1.am.mk, Zpz_sc02472.1.g00010.1.am.mk, Zpz_sc07589.1.g00010.1.sm.mk, Zpz_sc00782.1.g00190.1.am.mk, Zpz_sc00606.1.g00100.1.am.mk, Zpz_sc00461.1.g00320.1.sm.mkhc, Zpz_sc00091.1.g00310.1.am.mkhc, Zpz_sc00874.1.g00070.1.am.mk, Zpz_sc00738.1.g00030.1.am.mk, Zpz_sc00934.1.g00260.1.sm.mkhc, Zpz_sc01067.1.g00140.1.am.mk, Zpz_sc06752.1.g00010.1.sm.mk, Zpz_sc01939.1.g00130.1.am.mk,
Zpz_sc00269.1.g00350.1.sm.mk, Zpz_sc00285.1.g00210.1.am.mk, Zpz_sc02518.1.g00080.1.sm.mkhc, Zpz_sc04810.1.g00040.1.am.mk, Zpz_sc00691.1.g00020.1.am.mk, Zpz_sc02741.1.g00040.1.sm.mkhc, Zpz_sc02345.1.g00020.1.am.mkhc, Zpz_sc00823.1.g00040.1.am.mk, Zpz_sc04192.1.g00040.1.am.mk, Zpz_sc00775.1.g00030.1.sm.mkhc, Zpz_sc00259.1.g00110.1.sm.mkhc, Zpz_sc00086.1.g00390.1.sm.mk, Zpz_sc00812.1.g00230.1.sm.mk, Zpz_sc01568.1.g00060.1.sm.mkhc, Zpz_sc01276.1.g00070.1.am.mk, Zpz_sc00437.1.g00010.1.am.mk, Zpz_sc04278.1.g00050.1.sm.mk, Zpz_sc02759.1.g00050.1.sm.mkhc, Zpz_sc00089.1.g00170.1.am.mk, Zpz_sc01581.1.g00230.1.sm.mkhc, Zpz_sc00420.1.g00020.1.am.mk, Zpz_sc02244.1.g00010.1.am.mk, Zpz_sc00139.1.g00060.1.am.mk, Zpz_sc00157.1.g00320.1.sm.mk, Zpz_sc00095.1.g00700.1.am.mk,
Zpz_sc01876.1.g00040.1.sm.mkhc, Zpz_sc00104.1.g00350.1.am.mk, Zpz_sc00154.1.g00160.1.sm.mkhc, Zpz_sc08523.1.g00010.1.sm.mk, Zpz_sc05553.1.g00010.1.am.mk, Zpz_sc00697.1.g00320.1.sm.mk, Zpz_sc03840.1.g00020.1.am.mk, Zpz_sc00600.1.g00130.1.am.mk, Zpz_sc00544.1.g00210.1.am.mk, Zpz_sc00466.1.g00350.1.am.mk, Zpz_sc00803.1.g00040.1.sm.mk, Zpz_sc00065.1.g00090.1.am.mkhc, Zpz_sc04854.1.g00020.1.sm.mkhc, Zpz_sc00123.1.g00200.1.sm.mk, Zpz_sc00026.1.g00920.1.am.mk, Zpz_sc00096.1.g00680.1.am.mk, Zpz_sc03591.1.g00030.1.sm.mk, Zpz_sc02957.1.g00080.1.am.mk, Zpz_sc00918.1.g00080.1.am.mk, Zpz_sc01516.1.g00240.1.sm.mk, Zpz_sc00953.1.g00020.1.sm.mk, Zpz_sc07534.1.g00020.1.sm.mk, Zpz_sc01989.1.g00020.1.am.mk, Zpz_sc00009.1.g00330.1.am.mk, Zpz_sc01271.1.g00230.1.am.mk,
Zpz_sc02504.1.g00010.1.am.mkhc, Zpz_sc00074.1.g00650.1.am.mk, Zpz_sc04735.1.g00010.1.am.mkhc, Zpz_sc00048.1.g00270.1.am.mk, Zpz_sc01986.1.g00130.1.am.mkhc, Zpz_sc01645.1.g00100.1.sm.mkhc, Zpz_sc00916.1.g00040.1.sm.mk, Zpz_sc00089.1.g00010.1.es.mkhc, Zpz_sc01089.1.g00110.1.sm.mkhc, Zpz_sc00495.1.g00060.1.sm.mkhc, Zpz_sc00687.1.g00310.1.sm.mk, Zpz_sc00083.1.g00340.1.am.mk, Zpz_sc00091.1.g00490.1.am.mk, Zpz_sc00058.1.g00060.1.am.mk, Zpz_sc00751.1.g00070.1.am.mk, Zpz_sc00481.1.g00330.1.sm.mk, Zpz_sc01084.1.g00060.1.am.mk, Zpz_sc01711.1.g00050.1.sm.mk, Zpz_sc00111.1.g00650.1.sm.mk, Zpz_sc01121.1.g00150.1.am.mk, Zpz_sc00363.1.g00140.1.am.mk, Zpz_sc00169.1.g00530.1.sm.mkhc, Zpz_sc00069.1.g00040.1.am.mkhc, Zpz_sc00429.1.g00200.1.am.mk, Zpz_sc03948.1.g00020.1.am.mk,
Zpz_sc00469.1.g00130.1.sm.mk, Zpz_sc00192.1.g00070.1.am.mk, Zpz_sc03921.1.g00020.1.am.mk, Zpz_sc00313.1.g00050.1.am.mkhc, Zpz_sc04574.1.g00010.1.sm.mkhc, Zpz_sc00329.1.g00270.1.sm.mk, Zpz_sc00181.1.g00310.1.am.mk, Zpz_sc02581.1.g00100.1.am.mk, Zpz_sc01058.1.g00140.1.sm.mkhc, Zpz_sc00024.1.g00230.1.sm.mk, Zpz_sc00109.1.g00160.1.sm.mk, Zpz_sc00235.1.g00280.1.sm.mk, Zpz_sc02709.1.g00040.1.am.mk, Zpz_sc02617.1.g00110.1.sm.mkhc, Zpz_sc00240.1.g00190.1.am.mk, Zpz_sc00009.1.g00360.1.sm.mkhc, Zpz_sc00217.1.g00080.1.sm.mk, Zpz_sc01207.1.g00010.1.sm.mk, Zpz_sc00495.1.g00070.1.am.mk, Zpz_sc00091.1.g00150.1.am.mk, Zpz_sc04110.1.g00050.1.sm.mkhc, Zpz_sc01663.1.g00020.1.am.mk, Zpz_sc02459.1.g00090.1.am.mk, Zpz_sc00406.1.g00300.1.sm.mkhc, Zpz_sc02752.1.g00010.1.am.mk,
Zpz_sc01771.1.g00020.1.am.mk, Zpz_sc04776.1.g00020.1.am.mk, Zpz_sc00228.1.g00260.1.am.mk, Zpz_sc00193.1.g00010.1.am.mk, Zpz_sc00076.1.g00230.1.am.mk, Zpz_sc00433.1.g00090.1.sm.mkhc, Zpz_sc00325.1.g00020.1.am.mk, Zpz_sc01099.1.g00010.1.sm.mk, Zpz_sc00585.1.g00270.1.sm.mkhc, Zpz_sc00576.1.g00140.1.sm.mkhc, Zpz_sc00443.1.g00230.1.sm.mkhc, Zpz_sc03168.1.g00020.1.am.mk, Zpz_sc01502.1.g00150.1.am.mk, Zpz_sc00611.1.g00020.1.am.mk, Zpz_sc00660.1.g00280.1.sm.mkhc, Zpz_sc01204.1.g00100.1.sm.mk, Zpz_sc01963.1.g00010.1.am.mk, Zpz_sc01900.1.g00060.1.am.mkhc, Zpz_sc02506.1.g00130.1.sm.mk, Zpz_sc02197.1.g00130.1.am.mkhc, Zpz_sc02644.1.g00050.1.sm.mkhc, Zpz_sc00554.1.g00290.1.sm.mkhc, Zpz_sc01938.1.g00070.1.am.mk, Zpz_sc01847.1.g00110.1.am.mk, Zpz_sc03660.1.g00050.1.sm.mk,
Zpz_sc03249.1.g00070.1.sm.mk, Zpz_sc00060.1.g00140.1.am.mk, Zpz_sc02413.1.g00040.1.am.mk, Zpz_sc01931.1.g00020.1.am.mk, Zpz_sc00161.1.g00070.1.sm.mk, Zpz_sc00046.1.g00610.1.sm.mkhc, Zpz_sc03893.1.g00010.1.am.mk, Zpz_sc00132.1.g00350.1.sm.mk, Zpz_sc00085.1.g00130.1.am.mk, Zpz_sc01784.1.g00160.1.sm.mkhc, Zpz_sc01126.1.g00010.1.am.mk, Zpz_sc01658.1.g00140.1.am.mkhc, Zpz_sc00207.1.g00050.1.sm.mkhc, Zpz_sc00062.1.g00220.1.am.mk, Zpz_sc01277.1.g00040.1.sm.mkhc, Zpz_sc00041.1.g00130.1.sm.mkhc, Zpz_sc00227.1.g00290.1.am.mk, Zpz_sc00628.1.g00330.1.sm.mk, Zpz_sc00450.1.g00120.1.am.mk, Zpz_sc01986.1.g00010.1.am.mk, Zpz_sc01470.1.g00150.1.am.mk, Zpz_sc00774.1.g00170.1.am.mk, Zpz_sc07045.1.g00020.1.sm.mk, Zpz_sc06716.1.g00010.1.am.mk, Zpz_sc03031.1.g00080.1.sm.mk,
Zpz_sc02597.1.g00080.1.am.mk, Zpz_sc01154.1.g00070.1.am.mk, Zpz_sc05654.1.g00020.1.am.mk, Zpz_sc05661.1.g00010.1.sm.mk, Zpz_sc01141.1.g00020.1.am.mkhc, Zpz_sc01942.1.g00040.1.am.mk, Zpz_sc01741.1.g00080.1.sm.mkhc, Zpz_sc05781.1.g00020.1.am.mk, Zpz_sc01434.1.g00020.1.sm.mk, Zpz_sc03132.1.g00040.1.sm.mkhc, Zpz_sc01191.1.g00050.1.am.mk, Zpz_sc00015.1.g01070.1.sm.mkhc, Zpz_sc04661.1.g00020.1.am.mk, Zpz_sc00019.1.g00300.1.sm.mkhc, Zpz_sc00339.1.g00160.1.am.mkhc, Zpz_sc00055.1.g00580.1.am.mk, Zpz_sc02524.1.g00010.1.am.mk, Zpz_sc00811.1.g00110.1.sm.mk, Zpz_sc00399.1.g00050.1.am.mk, Zpz_sc01092.1.g00110.1.sm.mkhc, Zpz_sc02672.1.g00020.1.am.mk, Zpz_sc00797.1.g00100.1.sm.mkhc, Zpz_sc00448.1.g00120.1.am.mk, Zpz_sc00234.1.g00110.1.sm.mkhc, Zpz_sc00807.1.g00080.1.am.mk,
Zpz_sc02558.1.g00040.1.sm.mkhc, Zpz_sc00286.1.g00390.1.sm.mk, Zpz_sc00188.1.g00120.1.am.mk, Zpz_sc00349.1.g00110.1.sm.mkhc, Zpz_sc00307.1.g00240.1.sm.mk, Zpz_sc00024.1.g00130.1.am.mk, Zpz_sc00428.1.g00050.1.sm.mkhc, Zpz_sc00035.1.g00640.1.es.mkhc, Zpz_sc00253.1.g00380.1.sm.mk, Zpz_sc00153.1.g00130.1.am.mk, Zpz_sc05457.1.g00010.1.sm.mkhc, Zpz_sc01014.1.g00080.1.am.mk, Zpz_sc00460.1.g00110.1.am.mk, Zpz_sc00935.1.g00090.1.am.mkhc, Zpz_sc02430.1.g00040.1.sm.mkhc, Zpz_sc02425.1.g00010.1.am.mkhc, Zpz_sc03728.1.g00020.1.sm.mk, Zpz_sc03576.1.g00030.1.sm.mkhc, Zpz_sc00154.1.g00190.1.am.mk, Zpz_sc04307.1.g00010.1.sm.mk, Zpz_sc01144.1.g00040.1.am.mk, Zpz_sc00679.1.g00130.1.am.mkhc, Zpz_sc00163.1.g00090.1.am.mk, Zpz_sc00446.1.g00070.1.sm.mkhc, Zpz_sc00309.1.g00320.1.sm.mk,
Zpz_sc04244.1.g00010.1.am.mkhc, Zpz_sc01244.1.g00060.1.am.mkhc, Zpz_sc00756.1.g00090.1.am.mk, Zpz_sc00377.1.g00050.1.sm.mkhc, Zpz_sc00601.1.g00020.1.am.mk, Zpz_sc02346.1.g00040.1.sm.mkhc, Zpz_sc00836.1.g00190.1.am.mk, Zpz_sc00648.1.g00180.1.sm.mk, Zpz_sc00532.1.g00130.1.am.mk, Zpz_sc00017.1.g01140.1.sm.mkhc, Zpz_sc00172.1.g00600.1.sm.mkhc, Zpz_sc00007.1.g00710.1.sm.mkhc, Zpz_sc00436.1.g00080.1.es.mkhc, Zpz_sc01828.1.g00130.1.am.mkhc, Zpz_sc00775.1.g00100.1.am.mk, Zpz_sc01325.1.g00180.1.am.mk, Zpz_sc01565.1.g00060.1.am.mk, Zpz_sc00737.1.g00030.1.am.mk, Zpz_sc00018.1.g00870.1.am.mkhc, Zpz_sc00431.1.g00100.1.sm.mk, Zpz_sc00519.1.g00020.1.am.mk, Zpz_sc03055.1.g00050.1.am.mk, Zpz_sc04445.1.g00050.1.am.mk, Zpz_sc00079.1.g00540.1.am.mk, Zpz_sc00068.1.g00140.1.sm.mkhc,
Zpz_sc00242.1.g00380.1.sm.mkhc, Zpz_sc00533.1.g00240.1.sm.mkhc, Zpz_sc01490.1.g00050.1.am.mk, Zpz_sc02074.1.g00010.1.am.mk, Zpz_sc00003.1.g00110.1.am.mk, Zpz_sc00215.1.g00060.1.am.mk, Zpz_sc06265.1.g00010.1.am.mk, Zpz_sc00933.1.g00050.1.sm.mk, Zpz_sc03063.1.g00040.1.am.mk, Zpz_sc01858.1.g00080.1.am.mk, Zpz_sc01522.1.g00010.1.am.mk, Zpz_sc01605.1.g00150.1.am.mk, Zpz_sc00158.1.g00130.1.sm.mk, Zpz_sc00284.1.g00200.1.am.mkhc, Zpz_sc02021.1.g00060.1.sm.mk, Zpz_sc00021.1.g00140.1.am.mk, Zpz_sc01870.1.g00060.1.am.mk, Zpz_sc00130.1.g00270.1.sm.mkhc, Zpz_sc02364.1.g00070.1.sm.mkhc, Zpz_sc00313.1.g00280.1.sm.mkhc, Zpz_sc02468.1.g00060.1.sm.mkhc, Zpz_sc00216.1.g00100.1.sm.mkhc, Zpz_sc03595.1.g00030.1.am.mk, Zpz_sc00385.1.g00110.1.sm.mkhc, Zpz_sc00001.1.g01220.1.sm.mk,
Zpz_sc01859.1.g00050.1.sm.mkhc, Zpz_sc02340.1.g00070.1.sm.mkhc, Zpz_sc04080.1.g00030.1.sm.mk, Zpz_sc02987.1.g00070.1.am.mk, Zpz_sc00393.1.g00270.1.am.mk, Zpz_sc00122.1.g00160.1.am.mk, Zpz_sc00055.1.g00350.1.sm.mkhc, Zpz_sc03791.1.g00040.1.am.mk, Zpz_sc00797.1.g00340.1.sm.mkhc, Zpz_sc02113.1.g00060.1.am.mk, Zpz_sc01800.1.g00020.1.am.mk, Zpz_sc00067.1.g00200.1.am.mk, Zpz_sc00071.1.g00030.1.am.mk, Zpz_sc00014.1.g00620.1.am.mk, Zpz_sc00799.1.g00080.1.sm.mkhc, Zpz_sc01181.1.g00090.1.sm.mk, Zpz_sc00209.1.g00100.1.am.mk, Zpz_sc00452.1.g00180.1.sm.mkhc, Zpz_sc00140.1.g00370.1.sm.mk, Zpz_sc01552.1.g00030.1.am.mk, Zpz_sc01496.1.g00080.1.sm.mkhc, Zpz_sc00910.1.g00010.1.am.mk, Zpz_sc02468.1.g00030.1.sm.mk, Zpz_sc00554.1.g00060.1.am.mk, Zpz_sc00159.1.g00110.1.sm.mk,
Zpz_sc02907.1.g00050.1.am.mk, Zpz_sc00108.1.g00640.1.am.mk, Zpz_sc02977.1.g00020.1.sm.mkhc, Zpz_sc03454.1.g00040.1.am.mk, Zpz_sc03952.1.g00030.1.am.mk, Zpz_sc00797.1.g00130.1.sm.mk, Zpz_sc00226.1.g00090.1.am.mk, Zpz_sc00592.1.g00330.1.am.mk, Zpz_sc02238.1.g00010.1.am.mk, Zpz_sc01250.1.g00010.1.am.mk, Zpz_sc01383.1.g00050.1.am.mk, Zpz_sc00416.1.g00090.1.sm.mk, Zpz_sc00999.1.g00040.1.sm.mkhc, Zpz_sc00168.1.g00020.1.sm.mk, Zpz_sc00234.1.g00390.1.am.mk, Zpz_sc00467.1.g00070.1.am.mk, Zpz_sc00521.1.g00430.1.sm.mk, Zpz_sc00458.1.g00070.1.sm.mkhc, Zpz_sc00894.1.g00020.1.sm.mk, Zpz_sc03476.1.g00020.1.am.mk, Zpz_sc00039.1.g00450.1.am.mk, Zpz_sc00309.1.g00060.1.sm.mkhc, Zpz_sc02927.1.g00060.1.am.mk, Zpz_sc01163.1.g00120.1.am.mk, Zpz_sc01249.1.g00090.1.sm.mk,
Zpz_sc02233.1.g00040.1.sm.mk, Zpz_sc00935.1.g00020.1.sm.mk, Zpz_sc00097.1.g00240.1.sm.mkhc, Zpz_sc00006.1.g00580.1.sm.mk, Zpz_sc04738.1.g00020.1.sm.mk, Zpz_sc06111.1.g00010.1.am.mk, Zpz_sc03637.1.g00040.1.sm.mkhc, Zpz_sc01163.1.g00170.1.sm.mkhc, Zpz_sc00079.1.g00600.1.sm.mk, Zpz_sc00298.1.g00370.1.am.mk, Zpz_sc00329.1.g00200.1.am.mk, Zpz_sc01344.1.g00080.1.am.mk, Zpz_sc04301.1.g00010.1.am.mk, Zpz_sc00470.1.g00270.1.sm.mkhc, Zpz_sc00390.1.g00110.1.sm.mkhc, Zpz_sc01777.1.g00040.1.am.mk, Zpz_sc01071.1.g00160.1.am.mkhc, Zpz_sc00046.1.g00920.1.am.mk, Zpz_sc04361.1.g00030.1.am.mk, Zpz_sc00962.1.g00010.1.am.mk, Zpz_sc00018.1.g00170.1.am.mk, Zpz_sc03253.1.g00070.1.am.mk, Zpz_sc04259.1.g00020.1.am.mk, Zpz_sc02902.1.g00070.1.sm.mk, Zpz_sc02891.1.g00010.1.am.mk,
Zpz_sc00332.1.g00040.1.am.mk, Zpz_sc00703.1.g00240.1.am.mk, Zpz_sc03246.1.g00060.1.am.mk, Zpz_sc03345.1.g00040.1.am.mk, Zpz_sc02776.1.g00040.1.am.mk, Zpz_sc01463.1.g00100.1.sm.mkhc, Zpz_sc00923.1.g00080.1.es.mkhc, Zpz_sc10590.1.g00010.1.am.mk, Zpz_sc00563.1.g00160.1.am.mk, Zpz_sc04451.1.g00020.1.sm.mk, Zpz_sc01551.1.g00160.1.am.mk, Zpz_sc00037.1.g00280.1.sm.mkhc, Zpz_sc01467.1.g00060.1.sm.mkhc, Zpz_sc01637.1.g00170.1.sm.mkhc, Zpz_sc02524.1.g00100.1.sm.mkhc, Zpz_sc03851.1.g00030.1.sm.mk, Zpz_sc00206.1.g00070.1.sm.mkhc, Zpz_sc01401.1.g00220.1.sm.mk, Zpz_sc01058.1.g00020.1.am.mk, Zpz_sc02439.1.g00040.1.am.mk, Zpz_sc00908.1.g00080.1.am.mk, Zpz_sc01377.1.g00120.1.am.mk, Zpz_sc01020.1.g00060.1.sm.mkhc, Zpz_sc00398.1.g00050.1.sm.mk, Zpz_sc00491.1.g00160.1.am.mk,
Zpz_sc00695.1.g00110.1.sm.mk, Zpz_sc02567.1.g00010.1.am.mk, Zpz_sc01189.1.g00100.1.sm.mkhc, Zpz_sc05126.1.g00010.1.sm.mkhc, Zpz_sc00002.1.g00330.1.sm.mk, Zpz_sc02941.1.g00020.1.am.mk, Zpz_sc02111.1.g00010.1.am.mk, Zpz_sc01220.1.g00080.1.am.mk, Zpz_sc02816.1.g00020.1.am.mk, Zpz_sc00417.1.g00020.1.am.mk, Zpz_sc00882.1.g00020.1.sm.mk, Zpz_sc02446.1.g00140.1.am.mk, Zpz_sc00398.1.g00340.1.am.mkhc, Zpz_sc02721.1.g00020.1.am.mk, Zpz_sc00062.1.g00070.1.sm.mkhc, Zpz_sc02877.1.g00020.1.sm.mk, Zpz_sc03335.1.g00090.1.am.mk, Zpz_sc00522.1.g00250.1.am.mk, Zpz_sc00476.1.g00330.1.sm.mkhc, Zpz_sc02528.1.g00060.1.sm.mk, Zpz_sc00999.1.g00080.1.am.mk, Zpz_sc00535.1.g00190.1.sm.mkhc, Zpz_sc00626.1.g00050.1.sm.mk, Zpz_sc01693.1.g00010.1.am.mk, Zpz_sc01216.1.g00180.1.sm.mkhc,
Zpz_sc02556.1.g00110.1.am.mk, Zpz_sc02399.1.g00050.1.sm.mk, Zpz_sc00970.1.g00010.1.am.mk, Zpz_sc02252.1.g00020.1.sm.mkhc, Zpz_sc00934.1.g00100.1.am.mk, Zpz_sc02438.1.g00080.1.am.mk, Zpz_sc00531.1.g00220.1.sm.mkhc, Zpz_sc00956.1.g00090.1.am.mk, Zpz_sc01670.1.g00060.1.am.mk, Zpz_sc00054.1.g00030.1.am.mk, Zpz_sc02950.1.g00030.1.am.mk, Zpz_sc00017.1.g00060.1.sm.mk, Zpz_sc02947.1.g00050.1.am.mk, Zpz_sc00385.1.g00560.1.am.mk, Zpz_sc01488.1.g00050.1.sm.mk, Zpz_sc01039.1.g00090.1.sm.mkhc, Zpz_sc01729.1.g00010.1.am.mk, Zpz_sc01679.1.g00090.1.es.mkhc, Zpz_sc00875.1.g00050.1.am.mk, Zpz_sc00119.1.g00550.1.am.mk, Zpz_sc00008.1.g00720.1.am.mk, Zpz_sc00344.1.g00230.1.am.mk, Zpz_sc03855.1.g00040.1.sm.mkhc, Zpz_sc00336.1.g00280.1.sm.mkhc, Zpz_sc00484.1.g00170.1.am.mk,
Zpz_sc03040.1.g00050.1.am.mk, Zpz_sc00260.1.g00160.1.sm.mkhc, Zpz_sc00379.1.g00370.1.am.mk, Zpz_sc00705.1.g00070.1.am.mk, Zpz_sc00186.1.g00280.1.am.mk, Zpz_sc00169.1.g00090.1.sm.mkhc, Zpz_sc02124.1.g00050.1.sm.mk, Zpz_sc02336.1.g00010.1.am.mk, Zpz_sc01572.1.g00040.1.sm.mk, Zpz_sc00423.1.g00070.1.sm.mkhc, Zpz_sc04686.1.g00030.1.es.mkhc, Zpz_sc00058.1.g00590.1.sm.mk, Zpz_sc00425.1.g00280.1.am.mk, Zpz_sc00006.1.g00440.1.am.mk, Zpz_sc00124.1.g00250.1.sm.mkhc, Zpz_sc00221.1.g00160.1.am.mk, Zpz_sc02646.1.g00060.1.am.mk, Zpz_sc00622.1.g00010.1.sm.mk, Zpz_sc02792.1.g00060.1.sm.mkhc, Zpz_sc00223.1.g00570.1.am.mkhc, Zpz_sc00426.1.g00180.1.am.mk, Zpz_sc01539.1.g00130.1.sm.mk, Zpz_sc04569.1.g00040.1.sm.mk, Zpz_sc00194.1.g00370.1.sm.mkhc, Zpz_sc03806.1.g00020.1.am.mk,
Zpz_sc00812.1.g00090.1.sm.mkhc, Zpz_sc00412.1.g00110.1.am.mk, Zpz_sc00339.1.g00040.1.sm.mkhc, Zpz_sc00848.1.g00030.1.es.mkhc, Zpz_sc00366.1.g00100.1.am.mk, Zpz_sc00767.1.g00130.1.am.mk, Zpz_sc01528.1.g00020.1.sm.mkhc, Zpz_sc01958.1.g00030.1.am.mk, Zpz_sc00858.1.g00020.1.sm.mkhc, Zpz_sc01747.1.g00080.1.sm.mkhc, Zpz_sc05255.1.g00020.1.sm.mk, Zpz_sc04566.1.g00020.1.am.mk, Zpz_sc00012.1.g00600.1.am.mk, Zpz_sc01128.1.g00120.1.sm.mk, Zpz_sc00399.1.g00090.1.am.mkhc, Zpz_sc03822.1.g00020.1.sm.mkhc, Zpz_sc00645.1.g00180.1.sm.mk, Zpz_sc00604.1.g00120.1.am.mk, Zpz_sc00928.1.g00060.1.am.mk, Zpz_sc05785.1.g00010.1.am.mk, Zpz_sc00191.1.g00080.1.sm.mkhc, Zpz_sc00222.1.g00210.1.am.mk, Zpz_sc03421.1.g00020.1.sm.mkhc, Zpz_sc01196.1.g00110.1.sm.mkhc, Zpz_sc01172.1.g00200.1.sm.mkhc,
Zpz_sc03089.1.g00010.1.sm.mkhc, Zpz_sc00564.1.g00310.1.sm.mk, Zpz_sc00675.1.g00060.1.sm.mkhc, Zpz_sc05454.1.g00010.1.am.mk, Zpz_sc04902.1.g00020.1.sm.mkhc, Zpz_sc00209.1.g00090.1.am.mk, Zpz_sc00012.1.g00630.1.am.mk, Zpz_sc00443.1.g00150.1.sm.mkhc, Zpz_sc01865.1.g00060.1.sm.mkhc, Zpz_sc03269.1.g00020.1.am.mkhc, Zpz_sc05561.1.g00010.1.sm.mkhc, Zpz_sc00124.1.g00490.1.sm.mk, Zpz_sc00363.1.g00390.1.sm.mk, Zpz_sc01397.1.g00090.1.am.mkhc, Zpz_sc02085.1.g00040.1.am.mk, Zpz_sc00141.1.g00380.1.am.mk, Zpz_sc00012.1.g00570.1.am.mk, Zpz_sc01375.1.g00070.1.sm.mk, Zpz_sc03212.1.g00070.1.am.mk, Zpz_sc01842.1.g00040.1.sm.mkhc, Zpz_sc00006.1.g00340.1.am.mkhc, Zpz_sc00717.1.g00310.1.am.mk, Zpz_sc00261.1.g00120.1.es.mkhc, Zpz_sc01106.1.g00020.1.am.mk, Zpz_sc01095.1.g00200.1.am.mkhc,
Zpz_sc00404.1.g00180.1.am.mk, Zpz_sc04491.1.g00010.1.sm.mk, Zpz_sc00699.1.g00130.1.am.mk, Zpz_sc00655.1.g00240.1.am.mk, Zpz_sc00316.1.g00290.1.am.mk, Zpz_sc00079.1.g00490.1.sm.mkhc, Zpz_sc04357.1.g00040.1.am.mk, Zpz_sc01542.1.g00030.1.am.mk, Zpz_sc00903.1.g00050.1.am.mk, Zpz_sc00391.1.g00370.1.sm.mkhc, Zpz_sc01464.1.g00090.1.sm.mkhc, Zpz_sc00183.1.g00110.1.sm.mkhc, Zpz_sc00088.1.g00710.1.es.mkhc, Zpz_sc03338.1.g00010.1.am.mk, Zpz_sc00911.1.g00100.1.sm.mkhc, Zpz_sc00120.1.g00450.1.sm.mk, Zpz_sc00001.1.g01120.1.am.mkhc, Zpz_sc02459.1.g00110.1.am.mk, Zpz_sc01786.1.g00040.1.am.mk, Zpz_sc00295.1.g00120.1.am.mk, Zpz_sc06647.1.g00010.1.am.mk, Zpz_sc00281.1.g00580.1.am.mk, Zpz_sc02912.1.g00030.1.sm.mk, Zpz_sc03370.1.g00010.1.am.mk, Zpz_sc01439.1.g00140.1.am.mk,
Zpz_sc02153.1.g00160.1.sm.mkhc, Zpz_sc00423.1.g00290.1.am.mk, Zpz_sc04315.1.g00020.1.sm.mk, Zpz_sc00007.1.g01720.1.sm.mkhc, Zpz_sc02549.1.g00020.1.sm.mkhc, Zpz_sc00897.1.g00180.1.sm.mkhc, Zpz_sc00012.1.g00720.1.am.mk, Zpz_sc06406.1.g00010.1.am.mk, Zpz_sc00493.1.g00050.1.am.mk, Zpz_sc02615.1.g00070.1.sm.mk, Zpz_sc00362.1.g00230.1.sm.mkhc, Zpz_sc03377.1.g00060.1.am.mk, Zpz_sc03965.1.g00020.1.am.mk, Zpz_sc01979.1.g00050.1.sm.mk, Zpz_sc00157.1.g00720.1.am.mk, Zpz_sc00120.1.g00660.1.sm.mkhc, Zpz_sc00067.1.g00300.1.sm.mkhc, Zpz_sc01826.1.g00120.1.sm.mkhc, Zpz_sc01709.1.g00120.1.sm.mk, Zpz_sc00361.1.g00300.1.am.mk, Zpz_sc02464.1.g00030.1.am.mk, Zpz_sc00084.1.g00660.1.am.mkhc, Zpz_sc04386.1.g00050.1.am.mk, Zpz_sc01880.1.g00020.1.sm.mkhc, Zpz_sc03310.1.g00020.1.sm.mkhc,
Zpz_sc00084.1.g00590.1.sm.mk, Zpz_sc00042.1.g00420.1.am.mk, Zpz_sc02176.1.g00050.1.sm.mk, Zpz_sc00120.1.g00050.1.am.mk, Zpz_sc02697.1.g00050.1.am.mk, Zpz_sc00889.1.g00080.1.am.mkhc, Zpz_sc03208.1.g00010.1.am.mk, Zpz_sc02389.1.g00040.1.am.mkhc, Zpz_sc01058.1.g00050.1.am.mk, Zpz_sc00077.1.g00020.1.sm.mkhc, Zpz_sc00851.1.g00120.1.sm.mkhc, Zpz_sc00554.1.g00110.1.sm.mk, Zpz_sc00138.1.g00250.1.sm.mk, Zpz_sc00458.1.g00060.1.am.mk, Zpz_sc01589.1.g00040.1.am.mk, Zpz_sc02393.1.g00120.1.am.mk, Zpz_sc00316.1.g00340.1.am.mk, Zpz_sc05448.1.g00010.1.am.mk, Zpz_sc02666.1.g00090.1.am.mk, Zpz_sc02583.1.g00050.1.sm.mk, Zpz_sc01448.1.g00040.1.am.mk, Zpz_sc02112.1.g00090.1.am.mk, Zpz_sc00302.1.g00240.1.am.mk, Zpz_sc00773.1.g00120.1.sm.mk, Zpz_sc00042.1.g00310.1.sm.mk,
Zpz_sc03856.1.g00020.1.am.mk, Zpz_sc00950.1.g00160.1.am.mk, Zpz_sc01115.1.g00260.1.sm.mk, Zpz_sc00086.1.g00480.1.sm.mkhc, Zpz_sc02789.1.g00050.1.sm.mk, Zpz_sc03257.1.g00010.1.am.mkhc, Zpz_sc04059.1.g00070.1.sm.mk, Zpz_sc00979.1.g00020.1.am.mk, Zpz_sc02326.1.g00090.1.am.mk, Zpz_sc02084.1.g00150.1.am.mk, Zpz_sc02528.1.g00050.1.am.mkhc, Zpz_sc00376.1.g00070.1.sm.mk, Zpz_sc00401.1.g00140.1.am.mk, Zpz_sc00820.1.g00120.1.am.mk, Zpz_sc01779.1.g00100.1.sm.mk, Zpz_sc00171.1.g00630.1.sm.mk, Zpz_sc01774.1.g00020.1.sm.mkhc, Zpz_sc00730.1.g00250.1.am.mk, Zpz_sc00607.1.g00040.1.sm.mk, Zpz_sc00124.1.g00220.1.sm.mkhc, Zpz_sc00174.1.g00620.1.sm.mkhc, Zpz_sc00560.1.g00280.1.sm.mkhc, Zpz_sc00202.1.g00090.1.sm.mk, Zpz_sc00107.1.g00500.1.am.mk, Zpz_sc00898.1.g00040.1.am.mk,
Zpz_sc00569.1.g00400.1.am.mkhc, Zpz_sc00448.1.g00290.1.am.mk, Zpz_sc00142.1.g00450.1.am.mk, Zpz_sc00803.1.g00110.1.sm.mkhc, Zpz_sc00538.1.g00110.1.sm.mk, Zpz_sc01966.1.g00130.1.sm.mk, Zpz_sc00391.1.g00110.1.am.mk, Zpz_sc06683.1.g00020.1.sm.mk, Zpz_sc00660.1.g00140.1.sm.mk, Zpz_sc00053.1.g00190.1.am.mk, Zpz_sc00058.1.g00790.1.sm.mkhc, Zpz_sc03642.1.g00030.1.am.mk, Zpz_sc04847.1.g00020.1.am.mk, Zpz_sc00893.1.g00060.1.sm.mkhc, Zpz_sc00607.1.g00380.1.am.mkhc, Zpz_sc00032.1.g00120.1.am.mk, Zpz_sc03183.1.g00060.1.sm.mk, Zpz_sc05501.1.g00010.1.am.mk, Zpz_sc00598.1.g00100.1.am.mkhc, Zpz_sc01308.1.g00010.1.am.mk, Zpz_sc02184.1.g00060.1.am.mk, Zpz_sc00517.1.g00280.1.sm.mkhc, Zpz_sc01030.1.g00030.1.sm.mk, Zpz_sc00298.1.g00290.1.am.mk, Zpz_sc01682.1.g00130.1.am.mk,
Zpz_sc02543.1.g00020.1.sm.mk, Zpz_sc00033.1.g00460.1.am.mk, Zpz_sc00140.1.g00660.1.am.mkhc, Zpz_sc00051.1.g00220.1.am.mk, Zpz_sc01099.1.g00030.1.am.mk, Zpz_sc00040.1.g00010.1.sm.mk, Zpz_sc02244.1.g00040.1.am.mk, Zpz_sc00487.1.g00020.1.sm.mk, Zpz_sc00464.1.g00170.1.am.mk, Zpz_sc00561.1.g00180.1.sm.mkhc, Zpz_sc00632.1.g00140.1.am.mk, Zpz_sc01539.1.g00160.1.sm.mkhc, Zpz_sc03132.1.g00020.1.sm.mkhc, Zpz_sc00561.1.g00020.1.am.mk, Zpz_sc03279.1.g00080.1.am.mk, Zpz_sc01555.1.g00120.1.am.mkhc, Zpz_sc03621.1.g00020.1.sm.mk, Zpz_sc01202.1.g00190.1.sm.mkhc, Zpz_sc01815.1.g00090.1.sm.mk, Zpz_sc01920.1.g00060.1.am.mk, Zpz_sc01949.1.g00030.1.sm.mk, Zpz_sc00022.1.g00230.1.am.mk, Zpz_sc01907.1.g00020.1.sm.mk, Zpz_sc02580.1.g00050.1.sm.mkhc, Zpz_sc03778.1.g00010.1.am.mk,
Zpz_sc01374.1.g00090.1.am.mk, Zpz_sc01067.1.g00250.1.sm.mkhc, Zpz_sc01895.1.g00020.1.am.mk, Zpz_sc00147.1.g00220.1.am.mk, Zpz_sc00058.1.g00020.1.am.mk, Zpz_sc00217.1.g00270.1.sm.mk, Zpz_sc01151.1.g00060.1.am.mk, Zpz_sc02801.1.g00050.1.sm.mkhc, Zpz_sc04469.1.g00040.1.sm.mk, Zpz_sc02917.1.g00040.1.am.mkhc, Zpz_sc02606.1.g00060.1.sm.mkhc, Zpz_sc00196.1.g00260.1.sm.mkhc, Zpz_sc00423.1.g00280.1.sm.mk, Zpz_sc02144.1.g00210.1.am.mk, Zpz_sc00796.1.g00240.1.am.mk, Zpz_sc02777.1.g00050.1.sm.mk, Zpz_sc01447.1.g00070.1.am.mk, Zpz_sc02528.1.g00080.1.sm.mkhc, Zpz_sc04923.1.g00020.1.am.mk, Zpz_sc00001.1.g02070.1.sm.mkhc, Zpz_sc00615.1.g00070.1.sm.mk, Zpz_sc01245.1.g00030.1.sm.mk, Zpz_sc01834.1.g00010.1.am.mk, Zpz_sc03498.1.g00030.1.am.mk, Zpz_sc02119.1.g00020.1.sm.mkhc,
Zpz_sc01743.1.g00030.1.am.mk, Zpz_sc00614.1.g00070.1.am.mk, Zpz_sc00281.1.g00330.1.sm.mkhc, Zpz_sc00786.1.g00100.1.sm.mk, Zpz_sc02957.1.g00070.1.am.mk, Zpz_sc00843.1.g00140.1.sm.mkhc, Zpz_sc01305.1.g00080.1.am.mkhc, Zpz_sc00420.1.g00120.1.am.mk, Zpz_sc01247.1.g00120.1.sm.mkhc, Zpz_sc01710.1.g00130.1.am.mk, Zpz_sc03052.1.g00040.1.sm.mkhc, Zpz_sc00223.1.g00420.1.sm.mk, Zpz_sc03837.1.g00020.1.sm.mkhc, Zpz_sc02106.1.g00060.1.am.mk, Zpz_sc05026.1.g00030.1.sm.mk, Zpz_sc02957.1.g00040.1.am.mk, Zpz_sc03378.1.g00030.1.am.mk, Zpz_sc00714.1.g00270.1.sm.mk, Zpz_sc01953.1.g00010.1.am.mk, Zpz_sc00347.1.g00280.1.am.mk, Zpz_sc03611.1.g00010.1.am.mk, Zpz_sc00124.1.g00640.1.sm.mk, Zpz_sc01401.1.g00140.1.sm.mk, Zpz_sc00796.1.g00230.1.am.mk, Zpz_sc00332.1.g00020.1.sm.mkhc,
Zpz_sc00382.1.g00150.1.sm.mk, Zpz_sc01397.1.g00020.1.am.mk, Zpz_sc00607.1.g00140.1.sm.mkhc, Zpz_sc01562.1.g00030.1.am.mk, Zpz_sc00003.1.g01720.1.am.mk, Zpz_sc01974.1.g00040.1.am.mk, Zpz_sc01981.1.g00020.1.am.mk, Zpz_sc01478.1.g00030.1.am.mk, Zpz_sc00778.1.g00040.1.sm.mk, Zpz_sc00776.1.g00010.1.sm.mk, Zpz_sc00994.1.g00140.1.am.mk, Zpz_sc01034.1.g00070.1.sm.mkhc, Zpz_sc03201.1.g00030.1.am.mk, Zpz_sc01595.1.g00010.1.es.mkhc, Zpz_sc01885.1.g00010.1.sm.mk, Zpz_sc00017.1.g01410.1.es.mkhc, Zpz_sc09881.1.g00010.1.am.mk, Zpz_sc01230.1.g00170.1.sm.mk, Zpz_sc00040.1.g00240.1.sm.mk, Zpz_sc00165.1.g00410.1.am.mk, Zpz_sc01135.1.g00060.1.am.mk, Zpz_sc00140.1.g00140.1.sm.mkhc, Zpz_sc04948.1.g00020.1.am.mk, Zpz_sc00021.1.g00710.1.am.mk, Zpz_sc00982.1.g00100.1.sm.mkhc,
Zpz_sc01161.1.g00100.1.sm.mk, Zpz_sc02372.1.g00130.1.am.mk, Zpz_sc00418.1.g00060.1.am.mk, Zpz_sc00157.1.g00100.1.sm.mkhc, Zpz_sc03085.1.g00080.1.am.mkhc, Zpz_sc01339.1.g00100.1.sm.mk, Zpz_sc01397.1.g00120.1.sm.mkhc, Zpz_sc00395.1.g00130.1.am.mk, Zpz_sc02976.1.g00080.1.am.mk, Zpz_sc00818.1.g00160.1.am.mk, Zpz_sc00596.1.g00140.1.am.mk, Zpz_sc03533.1.g00010.1.sm.mk, Zpz_sc02588.1.g00020.1.sm.mkhc, Zpz_sc00672.1.g00050.1.am.mk, Zpz_sc02912.1.g00040.1.am.mk, Zpz_sc00481.1.g00110.1.am.mk, Zpz_sc02099.1.g00010.1.am.mk, Zpz_sc03071.1.g00060.1.am.mk, Zpz_sc00940.1.g00190.1.sm.mkhc, Zpz_sc01019.1.g00150.1.sm.mkhc, Zpz_sc00135.1.g00070.1.sm.mk, Zpz_sc05704.1.g00010.1.am.mkhc, Zpz_sc00715.1.g00080.1.sm.mk, Zpz_sc05304.1.g00030.1.sm.mk, Zpz_sc01918.1.g00030.1.sm.mkhc,
Zpz_sc02674.1.g00070.1.am.mkhc, Zpz_sc00750.1.g00080.1.am.mk, Zpz_sc01509.1.g00150.1.am.mkhc, Zpz_sc01350.1.g00140.1.am.mk, Zpz_sc05247.1.g00010.1.sm.mk, Zpz_sc01743.1.g00070.1.am.mk, Zpz_sc00443.1.g00160.1.sm.mkhc, Zpz_sc00725.1.g00050.1.am.mk, Zpz_sc02509.1.g00010.1.am.mk, Zpz_sc08055.1.g00020.1.am.mk, Zpz_sc00371.1.g00260.1.sm.mkhc, Zpz_sc00268.1.g00390.1.sm.mk, Zpz_sc03399.1.g00080.1.am.mkhc, Zpz_sc00590.1.g00010.1.sm.mk, Zpz_sc00652.1.g00130.1.am.mk, Zpz_sc01671.1.g00100.1.sm.mkhc, Zpz_sc00304.1.g00030.1.am.mk, Zpz_sc02864.1.g00020.1.am.mk, Zpz_sc00868.1.g00160.1.am.mk, Zpz_sc00168.1.g00400.1.sm.mkhc, Zpz_sc04989.1.g00020.1.am.mkhc, Zpz_sc01899.1.g00080.1.am.mkhc, Zpz_sc02229.1.g00070.1.sm.mk, Zpz_sc00703.1.g00300.1.sm.mk, Zpz_sc00445.1.g00200.1.sm.mkhc,
Zpz_sc00109.1.g00550.1.am.mk, Zpz_sc01368.1.g00100.1.am.mk, Zpz_sc01589.1.g00070.1.am.mk, Zpz_sc00918.1.g00100.1.sm.mkhc, Zpz_sc01028.1.g00120.1.sm.mk, Zpz_sc02011.1.g00070.1.am.mk, Zpz_sc00212.1.g00210.1.am.mk, Zpz_sc00603.1.g00170.1.sm.mk, Zpz_sc01574.1.g00030.1.am.mk, Zpz_sc00286.1.g00490.1.sm.mk, Zpz_sc00773.1.g00060.1.am.mk, Zpz_sc02209.1.g00100.1.sm.mkhc, Zpz_sc00132.1.g00020.1.sm.mkhc, Zpz_sc01720.1.g00120.1.am.mk, Zpz_sc02075.1.g00030.1.am.mk, Zpz_sc00352.1.g00220.1.am.mkhc, Zpz_sc01623.1.g00050.1.sm.mkhc, Zpz_sc01191.1.g00030.1.am.mk, Zpz_sc00714.1.g00030.1.am.mkhc, Zpz_sc00859.1.g00150.1.sm.mk, Zpz_sc02202.1.g00100.1.am.mk, Zpz_sc03095.1.g00010.1.am.mk, Zpz_sc00132.1.g00090.1.am.mk, Zpz_sc00095.1.g00650.1.sm.mkhc, Zpz_sc00511.1.g00050.1.sm.mk,
Zpz_sc04047.1.g00030.1.am.mk, Zpz_sc02114.1.g00050.1.am.mk, Zpz_sc00711.1.g00070.1.am.mk, Zpz_sc00242.1.g00500.1.am.mk, Zpz_sc01264.1.g00240.1.sm.mkhc, Zpz_sc00065.1.g00070.1.am.mk, Zpz_sc00923.1.g00270.1.sm.mk, Zpz_sc01125.1.g00070.1.am.mk, Zpz_sc00007.1.g01080.1.am.mk, Zpz_sc01602.1.g00050.1.am.mkhc, Zpz_sc02374.1.g00070.1.am.mk, Zpz_sc01183.1.g00030.1.sm.mk, Zpz_sc00590.1.g00160.1.am.mkhc, Zpz_sc00035.1.g00500.1.sm.mkhc, Zpz_sc03506.1.g00040.1.am.mk, Zpz_sc00880.1.g00010.1.am.mk, Zpz_sc02253.1.g00080.1.am.mk, Zpz_sc00003.1.g00510.1.sm.mkhc, Zpz_sc01370.1.g00060.1.sm.mkhc, Zpz_sc02601.1.g00030.1.am.mk, Zpz_sc01539.1.g00110.1.sm.mk, Zpz_sc00154.1.g00210.1.sm.mkhc, Zpz_sc00459.1.g00330.1.am.mk, Zpz_sc00013.1.g01360.1.am.mk, Zpz_sc02689.1.g00020.1.am.mk,
Zpz_sc02813.1.g00070.1.am.mk, Zpz_sc01511.1.g00190.1.am.mk, Zpz_sc02929.1.g00050.1.es.mkhc, Zpz_sc04588.1.g00020.1.am.mkhc, Zpz_sc01469.1.g00070.1.am.mk, Zpz_sc02018.1.g00100.1.am.mk, Zpz_sc00001.1.g02790.1.sm.mkhc, Zpz_sc00032.1.g00180.1.am.mk, Zpz_sc00346.1.g00520.1.am.mk, Zpz_sc00013.1.g00600.1.am.mk, Zpz_sc00053.1.g00180.1.am.mkhc, Zpz_sc02254.1.g00070.1.sm.mk, Zpz_sc00783.1.g00100.1.am.mk, Zpz_sc03488.1.g00030.1.sm.mkhc, Zpz_sc02130.1.g00050.1.sm.mk, Zpz_sc00004.1.g00120.1.am.mk, Zpz_sc01468.1.g00090.1.am.mk, Zpz_sc00521.1.g00180.1.am.mk, Zpz_sc01611.1.g00090.1.am.mk, Zpz_sc00115.1.g00100.1.am.mkhc, Zpz_sc03832.1.g00030.1.am.mk, Zpz_sc00675.1.g00070.1.sm.mk, Zpz_sc01861.1.g00110.1.am.mk, Zpz_sc00238.1.g00220.1.am.mkhc, Zpz_sc04493.1.g00020.1.am.mk

Regulon: Zpz_sc00110.1.g00170.1.am.mk targets
